Peptidoglycan biosynthesis in Catenovulum maritimum

Class: Cell wall biogenesis. Proteins placed by automatic annotation (unreviewed entries).

Member: D-alanine--D-alanine ligase (EC 6.3.2.4). Genes: ddl (XM47_07960, A0A0J8GY19)
  2 D-alanine + ATP = D-alanyl-D-alanine + ADP + phosphate + H(+) [RHEA:11224]
Member: UDP-N-acetylmuramate dehydrogenase (EC 1.3.1.98). Genes: murB (XM47_07575, A0A0J8GS60)
  UDP-N-acetyl-alpha-D-muramate + NADP(+) = UDP-N-acetyl-3-O-(1-carboxyvinyl)-alpha-D-glucosamine + NADPH + H(+) [RHEA:12248]
Member: UDP-N-acetylmuramoyl-L-alanine--D-glutamate ligase (EC 6.3.2.9). Genes: murD (XM47_07510, A0A0J8GX47)
  UDP-N-acetyl-alpha-D-muramoyl-L-alanine + D-glutamate + ATP = UDP-N-acetyl-alpha-D-muramoyl-L-alanyl-D-glutamate + ADP + phosphate + H(+) [RHEA:16429]
Member: UDP-N-acetylglucosamine 1-carboxyvinyltransferase (EC 2.5.1.7). Genes: murA (XM47_11155, A0A0J8GQP3)
  phosphoenolpyruvate + UDP-N-acetyl-alpha-D-glucosamine = UDP-N-acetyl-3-O-(1-carboxyvinyl)-alpha-D-glucosamine + phosphate [RHEA:18681]
Member: UDP-N-acetylmuramate--L-alanine ligase (EC 6.3.2.8). Genes: murC (XM47_07965, A0A0J8GWF4)
  UDP-N-acetyl-alpha-D-muramate + L-alanine + ATP = UDP-N-acetyl-alpha-D-muramoyl-L-alanine + ADP + phosphate + H(+) [RHEA:23372]
Member: UDP-N-acetylmuramoyl-L-alanyl-D-glutamate--2,6-diaminopimelate ligase (EC 6.3.2.13). Genes: murE (XM47_07990, A0A0J8GWF8)
  UDP-N-acetyl-alpha-D-muramoyl-L-alanyl-D-glutamate + meso-2,6-diaminopimelate + ATP = UDP-N-acetyl-alpha-D-muramoyl-L-alanyl-gamma-D-glutamyl-meso-2,6-diaminopimelate + ADP + phosphate + H(+) [RHEA:23676]
Member: peptidoglycan glycosyltransferase (EC 2.4.99.28). Genes: XM47_17495 (A0A0J8GM15), XM47_05705 (A0A0J8GXH5), mrdB (XM47_05330, A0A0J8GY76), XM47_13780 (A0A0J8JJH2), ftsW (XM47_07975, A0A0J8JM26)
  [GlcNAc-(1->4)-Mur2Ac(oyl-L-Ala-gamma-D-Glu-L-Lys-D-Ala-D-Ala)](n)-di-trans,octa-cis-undecaprenyl diphosphate + beta-D-GlcNAc-(1->4)-Mur2Ac(oyl-L-Ala-gamma-D-Glu-L-Lys-D-Ala-D-Ala)-di-trans,octa-cis-undecaprenyl diphosphate = [GlcNAc-(1->4)-Mur2Ac(oyl-L-Ala-gamma-D-Glu-L-Lys-D-Ala-D-Ala)](n+1)-di-trans,octa-cis-undecaprenyl diphosphate + di-trans,octa-cis-undecaprenyl diphosphate + H(+) [RHEA:23708]
Member: UDP-N-acetylmuramoyl-tripeptide--D-alanyl-D-alanine ligase (EC 6.3.2.10). Genes: murF (XM47_07985, A0A0J8GY24)
  D-alanyl-D-alanine + UDP-N-acetyl-alpha-D-muramoyl-L-alanyl-gamma-D-glutamyl-meso-2,6-diaminopimelate + ATP = UDP-N-acetyl-alpha-D-muramoyl-L-alanyl-gamma-D-glutamyl-meso-2,6-diaminopimeloyl-D-alanyl-D-alanine + ADP + phosphate + H(+) [RHEA:28374]
Member: phospho-N-acetylmuramoyl-pentapeptide-transferase (EC 2.7.8.13). Genes: mraY (XM47_07980, A0A0J8GSC8)
  UDP-N-acetyl-alpha-D-muramoyl-L-alanyl-gamma-D-glutamyl-meso-2,6-diaminopimeloyl-D-alanyl-D-alanine + di-trans,octa-cis-undecaprenyl phosphate = di-trans,octa-cis-undecaprenyl diphospho-N-acetyl-alpha-D-muramoyl-L-alanyl-D-glutamyl-meso-2,6-diaminopimeloyl-D-alanyl-D-alanine + UMP [RHEA:28386]
Member: undecaprenyldiphospho-muramoylpentapeptide beta-N-acetylglucosaminyltransferase (EC 2.4.1.227). Genes: murG (XM47_07970, A0A0J8GS43)
  di-trans,octa-cis-undecaprenyl diphospho-N-acetyl-alpha-D-muramoyl-L-alanyl-D-glutamyl-meso-2,6-diaminopimeloyl-D-alanyl-D-alanine + UDP-N-acetyl-alpha-D-glucosamine = di-trans,octa-cis-undecaprenyl diphospho-[N-acetyl-alpha-D-glucosaminyl-(1->4)]-N-acetyl-alpha-D-muramoyl-L-alanyl-D-glutamyl-meso-2,6-diaminopimeloyl-D-alanyl-D-alanine + UDP + H(+) [RHEA:31227]
Member: UDP-N-acetyl-alpha-D-muramoyl-L-alanyl-L-glutamate epimerase (EC 5.1.1.23). Genes: murL (XM47_07515, A0A0J8GSX0)
  UDP-N-acetyl-alpha-D-muramoyl-L-alanyl-L-glutamate + ATP + H2O = UDP-N-acetyl-alpha-D-muramoyl-L-alanyl-D-glutamate + AMP + diphosphate + H(+) [RHEA:58812]
Other members. Genes: murJ (XM47_11755, A0A0J8GQ12), ftsI (XM47_07995, A0A0J8GS49), mrdA (XM47_05325, A0A0J8GZM3), XM47_05340 (A0A0J8JNJ5)
